# Pantothenate and CoA biosynthesis - Carnobacterium maltaromaticum
KEGG pathway cml00770
Organism: Carnobacterium maltaromaticum (Prokaryotes > Bacteria > Bacilli > Carnobacterium)
Projected from a reference pathway through KEGG orthologs, so not all of it need apply to this organism.
Class: Metabolism > Metabolism of cofactors and vitamins

Coenzyme A biosynthesis, pantothenate => CoA (module M00120, complete in this genome)
1. Pantothenate => D-4'-Phosphopantothenate. ATP + Pantothenate <=> ADP + D-4'-Phosphopantothenate (R03018, EC 2.7.1.33). Catalysed by type I pantothenate kinase: coaA (BN424_2924).
2. D-4'-Phosphopantothenate => (R)-4'-Phosphopantothenoyl-L-cysteine. CTP + D-4'-Phosphopantothenate + L-Cysteine <=> CMP + Diphosphate + (R)-4'-Phosphopantothenoyl-L-cysteine (R04231, EC 6.3.2.5). Catalysed by phosphopantothenoylcysteine decarboxylase / phosphopantothenate---cysteine ligase: coaBC (BN424_1455).
3. (R)-4'-Phosphopantothenoyl-L-cysteine => Pantetheine 4'-phosphate. (R)-4'-Phosphopantothenoyl-L-cysteine <=> Pantetheine 4'-phosphate + CO2 (R03269, EC 4.1.1.36). Catalysed by phosphopantothenoylcysteine decarboxylase / phosphopantothenate---cysteine ligase: coaBC.
4. Pantetheine 4'-phosphate <=> Dephospho-CoA. ATP + Pantetheine 4'-phosphate <=> Diphosphate + Dephospho-CoA (R03035, EC 2.7.7.3). Catalysed by pantetheine-phosphate adenylyltransferase: coaD (BN424_1389).
5. Dephospho-CoA => CoA. ATP + Dephospho-CoA <=> ADP + CoA (R00130, EC 2.7.1.24). Catalysed by dephospho-CoA kinase: coaE (BN424_1144).

Further reactions
* L-Valine <=> 3-Methyl-2-oxobutanoic acid. L-Valine + 2-Oxoglutarate <=> 3-Methyl-2-oxobutanoic acid + L-Glutamate (R01214, EC 2.6.1.42). Catalysed by branched-chain amino acid aminotransferase: ilvE (BN424_3440).
* CoA + Apo-[acyl-carrier protein] => Acyl-carrier protein + Adenosine 3',5'-bisphosphate. CoA + Apo-[acyl-carrier protein] <=> Adenosine 3',5'-bisphosphate + Acyl-carrier protein (R01625, EC 2.7.8.7, 2.7.8.-). Catalysed by holo-[acyl-carrier protein] synthase: acpS (BN424_590); 4'-phosphopantetheinyl transferase: BN424_3638.
* Pyruvate => (S)-2-Acetolactate. (S)-2-Acetolactate + CO2 <=> 2 Pyruvate (R00226, EC 2.2.1.6). Catalysed by acetolactate synthase I/II/III large subunit: alsS (BN424_1210), ilvB (BN424_3607); acetolactate synthase I/III small subunit: ilvN (BN424_3606).
* (S)-2-Acetolactate => (R)-2,3-Dihydroxy-3-methylbutanoate. (R)-2,3-Dihydroxy-3-methylbutanoate + NADP+ <=> (S)-2-Acetolactate + NADPH + H+ (R04439, EC 1.1.1.86). Catalysed by ketol-acid reductoisomerase: ilvC (BN424_3605).
* (R)-2,3-Dihydroxy-3-methylbutanoate => 3-Methyl-2-oxobutanoic acid. (R)-2,3-Dihydroxy-3-methylbutanoate <=> 3-Methyl-2-oxobutanoic acid + H2O (R04441, EC 4.2.1.9). Catalysed by dihydroxy-acid dehydratase: ilvD (BN424_3608).
* Pantetheine => Pantetheine 4'-phosphate. ATP + Pantetheine <=> ADP + Pantetheine 4'-phosphate (R02971, EC 2.7.1.33). Catalysed by type I pantothenate kinase: coaA.
* N-((R)-Pantothenoyl)-L-cysteine => (R)-4'-Phosphopantothenoyl-L-cysteine. ATP + N-((R)-Pantothenoyl)-L-cysteine <=> ADP + (R)-4'-Phosphopantothenoyl-L-cysteine (R04391, EC 2.7.1.33). Catalysed by type I pantothenate kinase: coaA.

Modules complete in this genome
* Valine/isoleucine biosynthesis, pyruvate => valine / 2-oxobutanoate => isoleucine (M00019)
* Coenzyme A biosynthesis, pantothenate => CoA (M00120)
